Pathway: map04900 - Frieseomelitta varia
KEGG pathway fvi04900
Organism: Frieseomelitta varia (Eukaryotes > Animals > Insects > Hymenoptera)
Genes are placed on KEGG's reference pathway by orthology. The organism may not use every step.

## Genes
- Sptr (122534697): sepiapterin reductase-like [K00072; EC 1.1.1.153]
- Dhpr (122533103): dihydropteridine reductase [K00357; EC 1.5.1.34]
- ple (122536943): tyrosine 3-monooxygenase isoform X1 [K00501; EC 1.14.16.2]
- Pi3K92E (122536555): phosphatidylinositol 4,5-bisphosphate 3-kinase catalytic subunit delta isoform [K00922; EC 2.7.1.153]
- 122529722: lipase 3-like [K01052; EC 3.1.1.13]
- 122535431: lipase 3-like [K01052; EC 3.1.1.13]
- 122537034: lipase 3-like isoform X1 [K01052; EC 3.1.1.13]
- 122538447: lipase 3-like [K01052; EC 3.1.1.13]
- 122539045: lipase 3-like [K01052; EC 3.1.1.13]
- 122535693: neuroendocrine convertase 1-like isoform X1 [K01359; EC 3.4.21.93]
- Pu (122527798): GTP cyclohydrolase 1 [K01495; EC 3.5.4.16]
- Ddc (122530689): aromatic-L-amino-acid decarboxylase [K01593; EC 4.1.1.28, 4.1.1.105]
- purple (122538360): 6-pyruvoyl tetrahydrobiopterin synthase [K01737; EC 4.2.3.12, 4.1.2.50]
- Pi3K21B (122536883): phosphatidylinositol 3-kinase regulatory subunit alpha isoform X1 [K02649]
- 122534670: glycogen synthase kinase-3 beta-like isoform X1 [K03083; EC 2.7.11.26]
- 122533095: heat shock 70 kDa protein cognate 4-like [K03283]
- Hsc70-4 (122535293): heat shock 70 kDa protein cognate 4 [K03283]
- 122538500: heat shock 70 kDa protein cognate 4-like [K03283]
- 122526990: heat shock protein 83 [K04079]
- Hsp90 (122529225): heat shock protein 83-like [K04079]
- Dop2R (122529169): dopamine D2-like receptor isoform X1 [K04145]
- 122527639: tachykinin-like peptides receptor 99D isoform X1 [K04224]
- 122538995: tachykinin-like peptides receptor 86C [K04224]
- AkhR (122534276): gonadotropin-releasing hormone II receptor [K04280]
- Crzr (122537733): gonadotropin-releasing hormone receptor isoform X1 [K04280]
- ETHR (122536677): growth hormone secretagogue receptor type 1 isoform X1 [K04284]
- Dsor1 (122537895): dual specificity mitogen-activated protein kinase kinase dSOR1 [K04368; EC 2.7.12.2]
- rl (122535817): mitogen-activated protein kinase 1 [K04371; EC 2.7.11.24]
- crc (122536980): activating transcription factor of chaperone isoform X1 [K04374]
- hop (122535427): tyrosine-protein kinase hopscotch isoform X1 [K04447; EC 2.7.10.2]
- Jra (122536692): transcription factor AP-1 [K04448]
- Akt (122533180): RAC serine/threonine-protein kinase [K04456; EC 2.7.11.1]
- 122530975: histone acetyltransferase p300 isoform X1 [K04498; EC 2.3.1.48]
- Med (122536322): mothers against decapentaplegic homolog 4 isoform X1 [K04501]
- Galphao (122530601): guanine nucleotide-binding protein G(o) subunit alpha isoform X1 [K04534]
- Gbeta13F (122527524): guanine nucleotide-binding protein G(I)/G(S)/G(T) subunit beta-1 [K04536]
- Gbeta5 (122527614): guanine nucleotide-binding protein subunit beta-5 [K04539]
- Ggamma30A (122535275): guanine nucleotide-binding protein subunit gamma-e [K04547]
- Dh44-R1 (122531916): diuretic hormone receptor-like [K04578]
- Galphai (122529341): guanine nucleotide-binding protein G(i) subunit alpha [K04630]
- Galphaq (122536658): guanine nucleotide-binding protein G(q) subunit alpha isoform X1 [K04634]
- Smr (122534242): protein split ends-like isoform X1 [K04650]
- sax (122531263): activin receptor type-1-like isoform X1 [K04675; EC 2.7.11.30]
- 122537309: voltage-dependent calcium channel type D subunit alpha-1-like isoform X1 [K04851]
- Ca-alpha1T (122530335): voltage-dependent T-type calcium channel subunit alpha-1G isoform X1 [K04854]
- slo (122527954): calcium-activated potassium channel slowpoke isoform X1 [K04936]
- trp (122533777): transient receptor potential protein [K04967]
- Trpgamma (122538123): transient receptor potential-gamma protein isoform X1 [K04967]
- 122529155: gamma-aminobutyric acid receptor alpha-like isoform X1 [K05175]
- Grd (122529280): gamma-aminobutyric acid receptor alpha-like isoform X1 [K05175]
- Rdl (122529227): gamma-aminobutyric acid receptor subunit beta isoform X1 [K05181]
- Lcch3 (122529487): gamma-aminobutyric acid receptor subunit beta-like isoform X1 [K05181]
- GluRIB (122537658): glutamate receptor 1 [K05200]
- Nmdar1 (122529897): glutamate [NMDA] receptor subunit 1 [K05208]
- Nmdar2 (122528345): glutamate receptor ionotropic, NMDA 2B isoform X1 [K05210]
- 122528885: uncharacterized protein LOC122528885 isoform X1 [K05213]
- 122531892: insulin-like growth factor I [K05459]
- 122529167: 1-phosphatidylinositol 4,5-bisphosphate phosphodiesterase-like isoform X1 [K05858; EC 3.1.4.11]
- Plc21C (122533495): 1-phosphatidylinositol 4,5-bisphosphate phosphodiesterase classes I and II isoform X1 [K05858; EC 3.1.4.11]
- 122533610: 1-phosphatidylinositol 4,5-bisphosphate phosphodiesterase-like isoform X1 [K05858; EC 3.1.4.11]
- CrebB (122536690): cyclic AMP-responsive element-binding protein 1 isoform X1 [K05870]
- HDAC1 (122536116): histone deacetylase HDAC1 [K06067; EC 3.5.1.98]
- Hsl (122538953): hormone-sensitive lipase [K07188; EC 3.1.1.79]
- SREBP (122528930): sterol regulatory element-binding protein 1 [K07197]
- Tor (122527039): serine/threonine-protein kinase mTOR [K07203; EC 2.7.11.1]
- 122528490: tubulin beta chain-like [K07375]
- 122528498: tubulin beta-1 chain [K07375]
- 122528502: tubulin beta chain-like [K07375]
- 122528516: tubulin beta chain-like [K07375]
- 122532317: tubulin beta-4B chain-like [K07375]
- Adcy2 (122533982): adenylate cyclase type 2 isoform X1 [K08042; EC 4.6.1.1]
- Ac3 (122537713): adenylate cyclase type 3 [K08043; EC 4.6.1.1]
- 122535726: adenylate cyclase type 6 [K08045; EC 4.6.1.1]
- Adcy8 (122530523): adenylyl cyclase 78C isoform X1 [K08048; EC 4.6.1.1]
- Ac13E (122539040): adenylate cyclase type 9 isoform X1 [K08049; EC 4.6.1.1]
- kar (122537127): monocarboxylate transporter 10 isoform X1 [K08187]
- Hr38 (122535884): nuclear receptor subfamily 4 group A member 2 isoform X1 [K08558]
- 122535780: uncharacterized protein LOC122535780 [K09048]
- 122532346: GATA-binding factor A-like [K09183]
- 122529958: alpha-protein kinase 1-like isoform X1 [K09203]
- 122536906: homeobox protein Nkx-2.4 [K09342]
- Lim3 (122536078): LIM/homeobox protein Lhx3 [K09374]
- 122533307: fork head domain transcription factor slp1-like isoform X1 [K09405]
- Stat92E (122536235): signal transducer and activator of transcription 5B isoform X1 [K11224]
- 122532353: nuclear receptor coactivator 2-like [K11255]
- 122535599: estradiol 17-beta-dehydrogenase 8 [K13370; EC 1.1.1.62, 1.1.1.239]
- Duox (122537563): dual oxidase isoform X1 [K13411; EC 1.6.3.1, 1.11.1.-]
- put (122527562): activin receptor type-2A isoform X1 [K13596; EC 2.7.11.30]
- dsb (122533443): scavenger receptor class B member 1-like [K13885]
- MED1 (122536928): mediator of RNA polymerase II transcription subunit 1-like [K15144]
- MED14 (122529392): mediator of RNA polymerase II transcription subunit 14 [K15156]
- chico (122535913): insulin receptor substrate 1 isoform X1 [K16172]
- bmm (122532238): 1-acylglycerol-3-phosphate O-acyltransferase Pnpla3 isoform X1 [K16816; EC 3.1.1.3]
- 122534758: transcription factor SOX-9-like isoform X1 [K18435]
- Actbeta (122530367): inhibin beta chain [K22687]
- Smox (122536764): mothers against decapentaplegic homolog 3 [K23605]
